A KEGG organism pathway
Organism: Xenorhabdus sp. TH1 (Prokaryotes > Bacteria > Enterobacteria > Xenorhabdus)
Derived from the reference map by orthology, which does not show that the pathway is active here.
Only part of this genome's gene assignments is listed here.

[Reactions]
* 2-Hydroxy-5-methyl-cis,cis-muconate <=> 2-Oxo-5-methyl-cis-muconate (R05389, EC 5.3.2.6). Catalysed by 4-oxalocrotonate tautomerase: WDV74_00985.

The pathway described above: Xylene degradation - Xenorhabdus sp. TH1
KEGG pathway xet00622
Class: Metabolism > Xenobiotics biodegradation and metabolism
